Organism: Medicago truncatula
Source: MtruncatulaCyc table of 20230103 (computationally predicted pathway/genome database)

Reaction steps:
1. coenzyme A + propanoate + ATP => propanoyl-CoA + diphosphate + AMP (EC 6.2.1.17)
   no enzyme is linked to this step in the database
2. propanoyl-CoA + an oxidized electron-transfer flavoprotein + H+ => acryloyl-CoA + a reduced electron-transfer flavoprotein (EC 1.3.8.1)
   no enzyme is linked to this step in the database
3. acryloyl-CoA + H2O <=> 3-hydroxypropanoyl-CoA (EC 4.2.1.116)
   no enzyme is linked to this step in the database
4. 3-hydroxypropanoyl-CoA + H2O => H+ + 3-hydroxypropanoate + coenzyme A (EC 3.1.2.4)
   no enzyme is linked to this step in the database
5. 3-hydroxypropanoate + NAD+ => 3-oxopropanoate + NADH + H+ (EC 1.1.1.59)
   no enzyme is linked to this step in the database
6. 3-oxopropanoate + L-alanine => β-alanine + pyruvate (EC 2.6.1.18)
   no enzyme is linked to this step in the database

Pathway name: β-alanine biosynthesis II

Identifier: PWY-3941
Synonyms: β-alanine biosynthesis from proprionate
Pathway class: β Alanine Biosynthesis
Evidence in the reference record: curator inference

Summary (from the reference record of this pathway):
General information: The existence of a biosynthetic pathway from propionate leading to the formation of β-alanine has been shown to exist in bacteria and plants [PMID 13905315]. In several plants, the synthesis of β-alanine from propionate has been shown by radiotracer ([14C]-propionate) experiments [PMID 13905315]. The exact intermediate steps of the biosynthesis are uncertain and almost no enzyme information is available for this pathway at the time of this review.
